Organism: Boseongicola aestuarii. Proteins placed by automatic annotation (unreviewed entries).

Member: cytochrome-c oxidase (EC 7.1.1.9). Genes: BOA8489_02245 (A0A238J097), ctaDII (BOA8489_03005, A0A238J4P2)
  4 Fe(II)-[cytochrome c] + O2 + 8 H(+)(in) = 4 Fe(III)-[cytochrome c] + 2 H2O + 4 H(+)(out) [RHEA:11436]
Other members. Genes: ccoP (BOA8489_02242, A0A238J1T5)

Pathway: oxidative phosphorylation (energy metabolism) in Boseongicola aestuarii.
